One subsystem of ecModel_batch (Yeast-Species-GEMs, ec_Saccharomyces_cerevisiae_GEM), a genome-scale metabolic model of Saccharomyces cerevisiae S288C: 279 reactions and 63 genes (part 1 of 2).

1. 3-methyl-2-oxobutanoate decarboxylase (arm)
   3-methyl-2-oxobutanoate + H+ -> pmet_r_0062  (cytoplasm)
   Genes: MRK1 [YDL079C] or THI3 [YDL080C] or PDC6 [YGR087C] or PDC1 [YLR044C] or PDC5 [YLR134W]

2. 3-methyl-2-oxobutanoate decarboxylase (No1)
   pmet_r_0062 + 1.7361 prot_P50873 -> CO2 + isobutyraldehyde  (cytoplasm)
   Genes: MRK1 [YDL079C]

3. aldehyde dehydrogenase (isobutyl alcohol, NAD) (arm)
   H+ + isobutyraldehyde + NADH -> pmet_r_0182  (cytoplasm)
   Genes: ADH5 [YBR145W] or SFA1 [YDL168W] or ADH3 [YMR083W] or ADH2 [YMR303C] or ADH1 [YOL086C]

4. aldehyde dehydrogenase (isobutyl alcohol, NAD) (No1)
   1.6876e-07 prot_P38113 + pmet_r_0182 -> isobutanol + NAD  (cytoplasm)
   Genes: ADH5 [YBR145W]

5. aldehyde dehydrogenase (isobutyl alcohol, NAD) (No2)
   1.6876e-07 prot_P32771 + pmet_r_0182 -> isobutanol + NAD  (cytoplasm)
   Genes: SFA1 [YDL168W]

6. aldehyde dehydrogenase (isobutyl alcohol, NAD) (No3)
   1.6876e-07 prot_P07246 + pmet_r_0182 -> isobutanol + NAD  (cytoplasm)
   Genes: ADH3 [YMR083W]

7. aldehyde dehydrogenase (isobutyl alcohol, NAD) (No4)
   1.6876e-07 prot_P00331 + pmet_r_0182 -> isobutanol + NAD  (cytoplasm)
   Genes: ADH2 [YMR303C]

8. aldehyde dehydrogenase (isobutyl alcohol, NAD) (No5)
   1.6876e-07 prot_P00330 + pmet_r_0182 -> isobutanol + NAD  (cytoplasm)
   Genes: ADH1 [YOL086C]

9. aldehyde dehydrogenase (isobutyl alcohol, NADP) (arm)
   H+ + isobutyraldehyde + NADPH -> pmet_r_0184  (cytoplasm)
   Genes: ADH7 [YCR105W] or ADH6 [YMR318C]

10. aldehyde dehydrogenase (isobutyl alcohol, NADP) (No1)
   4.2735e-05 prot_P25377 + pmet_r_0184 -> isobutanol + NADP(+)  (cytoplasm)
   Genes: ADH7 [YCR105W]

11. aldehyde dehydrogenase (acetaldehyde, NADP) (arm)
   acetaldehyde + H2O + NADP(+) -> pmet_r_0173  (cytoplasm)
   Genes: ALD5 [YER073W] or ALD4 [YOR374W] or ALD6 [YPL061W]

12. aldehyde dehydrogenase (acetaldehyde, NADP) (No1)
   pmet_r_0173 + 7.7375e-06 prot_P40047 -> acetate + 2 H+ + NADPH  (cytoplasm)
   Genes: ALD5 [YER073W]

13. acetyl-CoA synthetase (arm)
   acetate + ATP + CoA -> pmet_r_0112  (cytoplasm)
   Genes: ACS1 [YAL054C] or ACS2 [YLR153C]

14. acetyl-CoA synthetase (No1)
   pmet_r_0112 + 4.1708e-06 prot_Q01574 -> acetyl-CoA + AMP + diphosphate  (cytoplasm)
   Genes: ACS1 [YAL054C]

15. acetyl-CoA synthetase (No2)
   pmet_r_0112 + 4.1708e-06 prot_P52910 -> acetyl-CoA + AMP + diphosphate  (cytoplasm)
   Genes: ACS2 [YLR153C]

16. aldehyde dehydrogenase (acetaldehyde, NADP) (No2)
   pmet_r_0173 + 7.7375e-06 prot_P46367 -> acetate + 2 H+ + NADPH  (cytoplasm)
   Genes: ALD4 [YOR374W]

17. aldehyde dehydrogenase (acetaldehyde, NADP) (No3)
   pmet_r_0173 + 3.655e-06 prot_P54115 -> acetate + 2 H+ + NADPH  (cytoplasm)
   Genes: ALD6 [YPL061W]

18. aldehyde dehydrogenase (indole-3-acetaldehyde, NADP) (arm)
   H2O + indol-3-ylacetaldehyde + NADP(+) -> pmet_r_0177  (cytoplasm)
   Genes: ALD5 [YER073W] or ALD4 [YOR374W] or ALD6 [YPL061W]

19. aldehyde dehydrogenase (indole-3-acetaldehyde, NADP) (No1)
   3.9085e-06 prot_P40047 + pmet_r_0177 -> 2 H+ + indole-3-acetate + NADPH  (cytoplasm)
   Genes: ALD5 [YER073W]

20. aldehyde dehydrogenase (indole-3-acetaldehyde, NADP) (No2)
   3.9085e-06 prot_P46367 + pmet_r_0177 -> 2 H+ + indole-3-acetate + NADPH  (cytoplasm)
   Genes: ALD4 [YOR374W]

21. aldehyde dehydrogenase (indole-3-acetaldehyde, NADP) (No3)
   3.655e-06 prot_P54115 + pmet_r_0177 -> 2 H+ + indole-3-acetate + NADPH  (cytoplasm)
   Genes: ALD6 [YPL061W]

22. aldehyde dehydrogenase (isobutyl alcohol, NADP) (No2)
   4.2735e-05 prot_Q04894 + pmet_r_0184 -> isobutanol + NADP(+)  (cytoplasm)
   Genes: ADH6 [YMR318C]

23. 3-methyl-2-oxobutanoate decarboxylase (No2)
   pmet_r_0062 + 0.001462 prot_Q07471 -> CO2 + isobutyraldehyde  (cytoplasm)
   Genes: THI3 [YDL080C]

24. 3-methyl-2-oxobutanoate decarboxylase (No3)
   pmet_r_0062 + 4.8733e-07 prot_P26263 -> CO2 + isobutyraldehyde  (cytoplasm)
   Genes: PDC6 [YGR087C]

25. 3-methyl-2-oxobutanoate decarboxylase (No4)
   pmet_r_0062 + 4.8733e-07 prot_P06169 -> CO2 + isobutyraldehyde  (cytoplasm)
   Genes: PDC1 [YLR044C]

26. 3-methyl-2-oxobutanoate decarboxylase (No5)
   pmet_r_0062 + 4.8733e-07 prot_P16467 -> CO2 + isobutyraldehyde  (cytoplasm)
   Genes: PDC5 [YLR134W]

27. 3-methyl-2-oxopentanoate decarboxylase (arm)
   (S)-3-methyl-2-oxopentanoate + H+ -> pmet_r_0064  (cytoplasm)
   Genes: MRK1 [YDL079C] or THI3 [YDL080C] or PDC6 [YGR087C] or PDC1 [YLR044C] or PDC5 [YLR134W]

28. 3-methyl-2-oxopentanoate decarboxylase (No1)
   1.7361 prot_P50873 + pmet_r_0064 -> 2-methylbutanal + CO2  (cytoplasm)
   Genes: MRK1 [YDL079C]

29. aldehyde dehydrogenase (2-methylbutanol, NAD) (arm)
   2-methylbutanal + H+ + NADH -> pmet_r_0166  (cytoplasm)
   Genes: ADH5 [YBR145W] or SFA1 [YDL168W] or ADH3 [YMR083W] or ADH2 [YMR303C] or ADH1 [YOL086C]

30. aldehyde dehydrogenase (2-methylbutanol, NAD) (No1)
   1.6876e-07 prot_P38113 + pmet_r_0166 -> 2-methylbutanol + NAD  (cytoplasm)
   Genes: ADH5 [YBR145W]

31. aldehyde dehydrogenase (2-methylbutanol, NAD) (No2)
   pmet_r_0166 + 1.6876e-07 prot_P32771 -> 2-methylbutanol + NAD  (cytoplasm)
   Genes: SFA1 [YDL168W]

32. aldehyde dehydrogenase (2-methylbutanol, NAD) (No3)
   1.6876e-07 prot_P07246 + pmet_r_0166 -> 2-methylbutanol + NAD  (cytoplasm)
   Genes: ADH3 [YMR083W]

33. aldehyde dehydrogenase (2-methylbutanol, NAD) (No4)
   1.6876e-07 prot_P00331 + pmet_r_0166 -> 2-methylbutanol + NAD  (cytoplasm)
   Genes: ADH2 [YMR303C]

34. aldehyde dehydrogenase (2-methylbutanol, NAD) (No5)
   1.6876e-07 prot_P00330 + pmet_r_0166 -> 2-methylbutanol + NAD  (cytoplasm)
   Genes: ADH1 [YOL086C]

35. aldehyde dehydrogenase (2-methylbutanol, NADP) (arm)
   2-methylbutanal + H+ + NADPH -> pmet_r_0168  (cytoplasm)
   Genes: ADH7 [YCR105W] or YPR1 [YDR368W] or ADH6 [YMR318C] or GCY1 [YOR120W]

36. aldehyde dehydrogenase (2-methylbutanol, NADP) (No1)
   pmet_r_0168 + 4.2735e-05 prot_P25377 -> 2-methylbutanol + NADP(+)  (cytoplasm)
   Genes: ADH7 [YCR105W]

37. aldehyde dehydrogenase (2-methylbutanol, NADP) (No2)
   2.3641e-06 prot_Q12458 + pmet_r_0168 -> 2-methylbutanol + NADP(+)  (cytoplasm)
   Genes: YPR1 [YDR368W]

38. aldehyde dehydrogenase (2-methylbutanol, NADP) (No3)
   pmet_r_0168 + 4.2735e-05 prot_Q04894 -> 2-methylbutanol + NADP(+)  (cytoplasm)
   Genes: ADH6 [YMR318C]

39. aldehyde dehydrogenase (2-methylbutanol, NADP) (No4)
   1.8624e-05 prot_P14065 + pmet_r_0168 -> 2-methylbutanol + NADP(+)  (cytoplasm)
   Genes: GCY1 [YOR120W]

40. 3-methyl-2-oxopentanoate decarboxylase (No2)
   0.001462 prot_Q07471 + pmet_r_0064 -> 2-methylbutanal + CO2  (cytoplasm)
   Genes: THI3 [YDL080C]

41. 3-methyl-2-oxopentanoate decarboxylase (No3)
   4.8733e-07 prot_P26263 + pmet_r_0064 -> 2-methylbutanal + CO2  (cytoplasm)
   Genes: PDC6 [YGR087C]

42. 3-methyl-2-oxopentanoate decarboxylase (No4)
   4.8733e-07 prot_P06169 + pmet_r_0064 -> 2-methylbutanal + CO2  (cytoplasm)
   Genes: PDC1 [YLR044C]

43. 3-methyl-2-oxopentanoate decarboxylase (No5)
   4.8733e-07 prot_P16467 + pmet_r_0064 -> 2-methylbutanal + CO2  (cytoplasm)
   Genes: PDC5 [YLR134W]

44. 4-methyl-2-oxopentanoate decarboxylase (arm)
   4-methyl-2-oxopentanoate + H+ -> pmet_r_0072  (cytoplasm)
   Genes: MRK1 [YDL079C] or THI3 [YDL080C] or PDC6 [YGR087C] or PDC1 [YLR044C] or PDC5 [YLR134W]

45. 4-methyl-2-oxopentanoate decarboxylase (No1)
   1.7361 prot_P50873 + pmet_r_0072 -> 3-methylbutanal + CO2  (cytoplasm)
   Genes: MRK1 [YDL079C]

46. aldehyde dehydrogenase (isoamyl alcohol, NAD) (arm)
   3-methylbutanal + H+ + NADH -> pmet_r_0179  (cytoplasm)
   Genes: ADH5 [YBR145W] or SFA1 [YDL168W] or ADH3 [YMR083W] or ADH2 [YMR303C] or ADH1 [YOL086C]

47. aldehyde dehydrogenase (isoamyl alcohol, NAD) (No1)
   1.6876e-07 prot_P38113 + pmet_r_0179 -> isoamylol + NAD  (cytoplasm)
   Genes: ADH5 [YBR145W]

48. aldehyde dehydrogenase (isoamyl alcohol, NAD) (No2)
   1.6876e-07 prot_P32771 + pmet_r_0179 -> isoamylol + NAD  (cytoplasm)
   Genes: SFA1 [YDL168W]

49. aldehyde dehydrogenase (isoamyl alcohol, NAD) (No3)
   1.6876e-07 prot_P07246 + pmet_r_0179 -> isoamylol + NAD  (cytoplasm)
   Genes: ADH3 [YMR083W]

50. aldehyde dehydrogenase (isoamyl alcohol, NAD) (No4)
   1.6876e-07 prot_P00331 + pmet_r_0179 -> isoamylol + NAD  (cytoplasm)
   Genes: ADH2 [YMR303C]

51. aldehyde dehydrogenase (isoamyl alcohol, NAD) (No5)
   1.6876e-07 prot_P00330 + pmet_r_0179 -> isoamylol + NAD  (cytoplasm)
   Genes: ADH1 [YOL086C]

52. aldehyde dehydrogenase (isoamyl alcohol, NADP) (arm)
   3-methylbutanal + H+ + NADPH -> pmet_r_0181  (cytoplasm)
   Genes: ADH7 [YCR105W] or ADH6 [YMR318C]

53. aldehyde dehydrogenase (isoamyl alcohol, NADP) (No1)
   2.8993e-08 prot_P25377 + pmet_r_0181 -> isoamylol + NADP(+)  (cytoplasm)
   Genes: ADH7 [YCR105W]

54. aldehyde dehydrogenase (isoamyl alcohol, NADP) (No2)
   2.8993e-08 prot_Q04894 + pmet_r_0181 -> isoamylol + NADP(+)  (cytoplasm)
   Genes: ADH6 [YMR318C]

55. 4-methyl-2-oxopentanoate decarboxylase (No2)
   3.268e-05 prot_Q07471 + pmet_r_0072 -> 3-methylbutanal + CO2  (cytoplasm)
   Genes: THI3 [YDL080C]

56. 4-methyl-2-oxopentanoate decarboxylase (No3)
   3.268e-05 prot_P26263 + pmet_r_0072 -> 3-methylbutanal + CO2  (cytoplasm)
   Genes: PDC6 [YGR087C]

57. 4-methyl-2-oxopentanoate decarboxylase (No4)
   3.268e-05 prot_P06169 + pmet_r_0072 -> 3-methylbutanal + CO2  (cytoplasm)
   Genes: PDC1 [YLR044C]

58. 4-methyl-2-oxopentanoate decarboxylase (No5)
   3.268e-05 prot_P16467 + pmet_r_0072 -> 3-methylbutanal + CO2  (cytoplasm)
   Genes: PDC5 [YLR134W]

59. acetyl-CoA synthetase nuclear (arm)
   acetate + ATP + CoA -> pmet_r_0114  (nucleus)
   Genes: ACS1 [YAL054C] or ACS2 [YLR153C]

60. acetyl-CoA synthetase nuclear (No1)
   4.1708e-06 prot_Q01574 [cytoplasm] + pmet_r_0114 [nucleus] -> acetyl-CoA [nucleus] + AMP [nucleus] + diphosphate [nucleus]
   Genes: ACS1 [YAL054C]

61. acetyl-CoA synthetase nuclear (No2)
   4.1708e-06 prot_P52910 [cytoplasm] + pmet_r_0114 [nucleus] -> acetyl-CoA [nucleus] + AMP [nucleus] + diphosphate [nucleus]
   Genes: ACS2 [YLR153C]

62. mitochondrial alcohol dehydrogenase (arm)
   acetaldehyde + H+ + NADH -> pmet_r_0165  (mitochondrion)
   Genes: ADH5 [YBR145W] or ADH4 [YGL256W] or ADH3 [YMR083W] or ADH2 [YMR303C] or ADH1 [YOL086C]

63. mitochondrial alcohol dehydrogenase (No1)
   9.8155e-07 prot_P38113 [cytoplasm] + pmet_r_0165 [mitochondrion] -> ethanol [mitochondrion] + NAD [mitochondrion]
   Genes: ADH5 [YBR145W]

64. mitochondrial alcohol dehydrogenase (No2)
   pmet_r_0165 [mitochondrion] + 9.8155e-07 prot_P10127 [cytoplasm] -> ethanol [mitochondrion] + NAD [mitochondrion]
   Genes: ADH4 [YGL256W]

65. mitochondrial alcohol dehydrogenase (No3)
   9.8155e-07 prot_P07246 [cytoplasm] + pmet_r_0165 [mitochondrion] -> ethanol [mitochondrion] + NAD [mitochondrion]
   Genes: ADH3 [YMR083W]

66. mitochondrial alcohol dehydrogenase (No4)
   9.8155e-07 prot_P00331 [cytoplasm] + pmet_r_0165 [mitochondrion] -> ethanol [mitochondrion] + NAD [mitochondrion]
   Genes: ADH2 [YMR303C]

67. mitochondrial alcohol dehydrogenase (No5)
   9.8155e-07 prot_P00330 [cytoplasm] + pmet_r_0165 [mitochondrion] -> ethanol [mitochondrion] + NAD [mitochondrion]
   Genes: ADH1 [YOL086C]

68. aldehyde dehydrogenase (2-methylbutanol, NAD) (arm)
   2-methylbutanal + H+ + NADH -> pmet_r_0167  (mitochondrion)
   Genes: ADH5 [YBR145W] or ADH4 [YGL256W] or ADH3 [YMR083W] or ADH2 [YMR303C] or ADH1 [YOL086C]

69. aldehyde dehydrogenase (2-methylbutanol, NAD) (No1)
   1.6876e-07 prot_P38113 [cytoplasm] + pmet_r_0167 [mitochondrion] -> 2-methylbutanol [mitochondrion] + NAD [mitochondrion]
   Genes: ADH5 [YBR145W]

70. aldehyde dehydrogenase (2-methylbutanol, NAD) (No2)
   1.6876e-07 prot_P10127 [cytoplasm] + pmet_r_0167 [mitochondrion] -> 2-methylbutanol [mitochondrion] + NAD [mitochondrion]
   Genes: ADH4 [YGL256W]

71. aldehyde dehydrogenase (2-methylbutanol, NAD) (No3)
   1.6876e-07 prot_P07246 [cytoplasm] + pmet_r_0167 [mitochondrion] -> 2-methylbutanol [mitochondrion] + NAD [mitochondrion]
   Genes: ADH3 [YMR083W]

72. aldehyde dehydrogenase (2-methylbutanol, NAD) (No4)
   1.6876e-07 prot_P00331 [cytoplasm] + pmet_r_0167 [mitochondrion] -> 2-methylbutanol [mitochondrion] + NAD [mitochondrion]
   Genes: ADH2 [YMR303C]

73. aldehyde dehydrogenase (2-methylbutanol, NAD) (No5)
   1.6876e-07 prot_P00330 [cytoplasm] + pmet_r_0167 [mitochondrion] -> 2-methylbutanol [mitochondrion] + NAD [mitochondrion]
   Genes: ADH1 [YOL086C]

74. aldehyde dehydrogenase (2-phenylethanol, NAD) (arm)
   H+ + NADH + phenylacetaldehyde -> pmet_r_0169  (cytoplasm)
   Genes: ADH5 [YBR145W] or SFA1 [YDL168W] or ADH3 [YMR083W] or ADH2 [YMR303C] or ADH1 [YOL086C]

75. aldehyde dehydrogenase (2-phenylethanol, NAD) (No1)
   1.6876e-07 prot_P38113 + pmet_r_0169 -> 2-phenylethanol + NAD  (cytoplasm)
   Genes: ADH5 [YBR145W]

76. aldehyde dehydrogenase (2-phenylethanol, NAD) (No2)
   1.6876e-07 prot_P32771 + pmet_r_0169 -> 2-phenylethanol + NAD  (cytoplasm)
   Genes: SFA1 [YDL168W]

77. aldehyde dehydrogenase (2-phenylethanol, NAD) (No3)
   1.6876e-07 prot_P07246 + pmet_r_0169 -> 2-phenylethanol + NAD  (cytoplasm)
   Genes: ADH3 [YMR083W]

78. aldehyde dehydrogenase (2-phenylethanol, NAD) (No4)
   1.6876e-07 prot_P00331 + pmet_r_0169 -> 2-phenylethanol + NAD  (cytoplasm)
   Genes: ADH2 [YMR303C]

79. aldehyde dehydrogenase (2-phenylethanol, NAD) (No5)
   1.6876e-07 prot_P00330 + pmet_r_0169 -> 2-phenylethanol + NAD  (cytoplasm)
   Genes: ADH1 [YOL086C]

80. aldehyde dehydrogenase (2-phenylethanol, NAD) (arm)
   H+ + NADH + phenylacetaldehyde -> pmet_r_0170  (mitochondrion)
   Genes: ADH5 [YBR145W] or ADH4 [YGL256W] or ADH3 [YMR083W] or ADH2 [YMR303C] or ADH1 [YOL086C]

81. aldehyde dehydrogenase (2-phenylethanol, NAD) (No1)
   1.6876e-07 prot_P38113 [cytoplasm] + pmet_r_0170 [mitochondrion] -> 2-phenylethanol [mitochondrion] + NAD [mitochondrion]
   Genes: ADH5 [YBR145W]

82. aldehyde dehydrogenase (2-phenylethanol, NAD) (No2)
   1.6876e-07 prot_P10127 [cytoplasm] + pmet_r_0170 [mitochondrion] -> 2-phenylethanol [mitochondrion] + NAD [mitochondrion]
   Genes: ADH4 [YGL256W]

83. aldehyde dehydrogenase (2-phenylethanol, NAD) (No3)
   1.6876e-07 prot_P07246 [cytoplasm] + pmet_r_0170 [mitochondrion] -> 2-phenylethanol [mitochondrion] + NAD [mitochondrion]
   Genes: ADH3 [YMR083W]

84. aldehyde dehydrogenase (2-phenylethanol, NAD) (No4)
   1.6876e-07 prot_P00331 [cytoplasm] + pmet_r_0170 [mitochondrion] -> 2-phenylethanol [mitochondrion] + NAD [mitochondrion]
   Genes: ADH2 [YMR303C]

85. aldehyde dehydrogenase (2-phenylethanol, NAD) (No5)
   1.6876e-07 prot_P00330 [cytoplasm] + pmet_r_0170 [mitochondrion] -> 2-phenylethanol [mitochondrion] + NAD [mitochondrion]
   Genes: ADH1 [YOL086C]

86. aldehyde dehydrogenase (2-phenylethanol, NADP) (arm)
   H+ + NADPH + phenylacetaldehyde -> pmet_r_0171  (cytoplasm)
   Genes: ADH7 [YCR105W] or ADH6 [YMR318C]

87. aldehyde dehydrogenase (2-phenylethanol, NADP) (No1)
   4.2735e-05 prot_P25377 + pmet_r_0171 -> 2-phenylethanol + NADP(+)  (cytoplasm)
   Genes: ADH7 [YCR105W]

88. aldehyde dehydrogenase (2-phenylethanol, NADP) (No2)
   4.2735e-05 prot_Q04894 + pmet_r_0171 -> 2-phenylethanol + NADP(+)  (cytoplasm)
   Genes: ADH6 [YMR318C]

89. aldehyde dehydrogenase (3-aminopropanal, NAD) (arm)
   3-aminopropanal + H2O + NAD -> pmet_r_0172  (cytoplasm)
   Genes: HFD1 [YMR110C] or ALD3 [YMR169C] or ALD2 [YMR170C]

90. aldehyde dehydrogenase (3-aminopropanal, NAD) (No1)
   pmet_r_0172 + 4.1152e-06 prot_Q04458 -> beta-alanine + 2 H+ + NADH  (cytoplasm)
   Genes: HFD1 [YMR110C]

91. aldehyde dehydrogenase (3-aminopropanal, NAD) (No2)
   pmet_r_0172 + 4.1152e-06 prot_P54114 -> beta-alanine + 2 H+ + NADH  (cytoplasm)
   Genes: ALD3 [YMR169C]

92. aldehyde dehydrogenase (3-aminopropanal, NAD) (No3)
   pmet_r_0172 + 4.1152e-06 prot_P47771 -> beta-alanine + 2 H+ + NADH  (cytoplasm)
   Genes: ALD2 [YMR170C]

93. aldehyde dehydrogenase (acetylaldehyde, NAD) (arm)
   acetaldehyde + H2O + NAD -> pmet_r_0174  (mitochondrion)
   Genes: ALD5 [YER073W] or ALD4 [YOR374W] or ALD6 [YPL061W]

94. aldehyde dehydrogenase (acetylaldehyde, NAD) (No1)
   7.7375e-06 prot_P40047 [cytoplasm] + pmet_r_0174 [mitochondrion] -> acetate [mitochondrion] + 2 H+ [mitochondrion] + NADH [mitochondrion]
   Genes: ALD5 [YER073W]

95. acetyl-CoA synthetase (arm)
   acetate + ATP + CoA -> pmet_r_0113  (mitochondrion)
   Genes: ACS1 [YAL054C] or ACS2 [YLR153C]

96. acetyl-CoA synthetase (No1)
   4.1708e-06 prot_Q01574 [cytoplasm] + pmet_r_0113 [mitochondrion] -> acetyl-CoA [mitochondrion] + AMP [mitochondrion] + diphosphate [mitochondrion]
   Genes: ACS1 [YAL054C]

97. acetyl-CoA synthetase (No2)
   4.1708e-06 prot_P52910 [cytoplasm] + pmet_r_0113 [mitochondrion] -> acetyl-CoA [mitochondrion] + AMP [mitochondrion] + diphosphate [mitochondrion]
   Genes: ACS2 [YLR153C]

98. aldehyde dehydrogenase (acetylaldehyde, NAD) (No2)
   7.7375e-06 prot_P46367 [cytoplasm] + pmet_r_0174 [mitochondrion] -> acetate [mitochondrion] + 2 H+ [mitochondrion] + NADH [mitochondrion]
   Genes: ALD4 [YOR374W]

99. aldehyde dehydrogenase (acetylaldehyde, NAD) (No3)
   3.655e-06 prot_P54115 [cytoplasm] + pmet_r_0174 [mitochondrion] -> acetate [mitochondrion] + 2 H+ [mitochondrion] + NADH [mitochondrion]
   Genes: ALD6 [YPL061W]

100. aldehyde dehydrogenase (acetylaldehyde, NADP) (arm)
   acetaldehyde + H2O + NADP(+) -> pmet_r_0175  (mitochondrion)
   Genes: ALD5 [YER073W] or ALD4 [YOR374W] or ALD6 [YPL061W]

101. aldehyde dehydrogenase (acetylaldehyde, NADP) (No1)
   7.7375e-06 prot_P40047 [cytoplasm] + pmet_r_0175 [mitochondrion] -> acetate [mitochondrion] + 2 H+ [mitochondrion] + NADPH [mitochondrion]
   Genes: ALD5 [YER073W]

102. aldehyde dehydrogenase (acetylaldehyde, NADP) (No2)
   7.7375e-06 prot_P46367 [cytoplasm] + pmet_r_0175 [mitochondrion] -> acetate [mitochondrion] + 2 H+ [mitochondrion] + NADPH [mitochondrion]
   Genes: ALD4 [YOR374W]

103. aldehyde dehydrogenase (acetylaldehyde, NADP) (No3)
   3.655e-06 prot_P54115 [cytoplasm] + pmet_r_0175 [mitochondrion] -> acetate [mitochondrion] + 2 H+ [mitochondrion] + NADPH [mitochondrion]
   Genes: ALD6 [YPL061W]

104. aldehyde dehydrogenase (indole-3-acetaldehyde, NAD) (arm)
   H2O + indol-3-ylacetaldehyde + NAD -> pmet_r_0176  (mitochondrion)
   Genes: ALD5 [YER073W] or ALD4 [YOR374W] or ALD6 [YPL061W]

105. aldehyde dehydrogenase (indole-3-acetaldehyde, NAD) (No1)
   3.9085e-06 prot_P40047 [cytoplasm] + pmet_r_0176 [mitochondrion] -> 2 H+ [mitochondrion] + indole-3-acetate [mitochondrion] + NADH [mitochondrion]
   Genes: ALD5 [YER073W]

106. aldehyde dehydrogenase (indole-3-acetaldehyde, NAD) (No2)
   3.9085e-06 prot_P46367 [cytoplasm] + pmet_r_0176 [mitochondrion] -> 2 H+ [mitochondrion] + indole-3-acetate [mitochondrion] + NADH [mitochondrion]
   Genes: ALD4 [YOR374W]

107. aldehyde dehydrogenase (indole-3-acetaldehyde, NAD) (No3)
   3.655e-06 prot_P54115 [cytoplasm] + pmet_r_0176 [mitochondrion] -> 2 H+ [mitochondrion] + indole-3-acetate [mitochondrion] + NADH [mitochondrion]
   Genes: ALD6 [YPL061W]

108. aldehyde dehydrogenase (indole-3-acetaldehyde, NADP) (arm)
   H2O + indol-3-ylacetaldehyde + NADP(+) -> pmet_r_0178  (mitochondrion)
   Genes: ALD5 [YER073W] or ALD4 [YOR374W] or ALD6 [YPL061W]

109. aldehyde dehydrogenase (indole-3-acetaldehyde, NADP) (No1)
   3.9085e-06 prot_P40047 [cytoplasm] + pmet_r_0178 [mitochondrion] -> 2 H+ [mitochondrion] + indole-3-acetate [mitochondrion] + NADPH [mitochondrion]
   Genes: ALD5 [YER073W]

110. aldehyde dehydrogenase (indole-3-acetaldehyde, NADP) (No2)
   3.9085e-06 prot_P46367 [cytoplasm] + pmet_r_0178 [mitochondrion] -> 2 H+ [mitochondrion] + indole-3-acetate [mitochondrion] + NADPH [mitochondrion]
   Genes: ALD4 [YOR374W]

111. aldehyde dehydrogenase (indole-3-acetaldehyde, NADP) (No3)
   3.655e-06 prot_P54115 [cytoplasm] + pmet_r_0178 [mitochondrion] -> 2 H+ [mitochondrion] + indole-3-acetate [mitochondrion] + NADPH [mitochondrion]
   Genes: ALD6 [YPL061W]

112. aldehyde dehydrogenase (isoamyl alcohol, NAD) (arm)
   3-methylbutanal + H+ + NADH -> pmet_r_0180  (mitochondrion)
   Genes: ADH5 [YBR145W] or ADH4 [YGL256W] or ADH3 [YMR083W] or ADH2 [YMR303C] or ADH1 [YOL086C]

113. aldehyde dehydrogenase (isoamyl alcohol, NAD) (No1)
   1.6876e-07 prot_P38113 [cytoplasm] + pmet_r_0180 [mitochondrion] -> isoamylol [mitochondrion] + NAD [mitochondrion]
   Genes: ADH5 [YBR145W]

114. aldehyde dehydrogenase (isoamyl alcohol, NAD) (No2)
   1.6876e-07 prot_P10127 [cytoplasm] + pmet_r_0180 [mitochondrion] -> isoamylol [mitochondrion] + NAD [mitochondrion]
   Genes: ADH4 [YGL256W]

115. aldehyde dehydrogenase (isoamyl alcohol, NAD) (No3)
   1.6876e-07 prot_P07246 [cytoplasm] + pmet_r_0180 [mitochondrion] -> isoamylol [mitochondrion] + NAD [mitochondrion]
   Genes: ADH3 [YMR083W]

116. aldehyde dehydrogenase (isoamyl alcohol, NAD) (No4)
   1.6876e-07 prot_P00331 [cytoplasm] + pmet_r_0180 [mitochondrion] -> isoamylol [mitochondrion] + NAD [mitochondrion]
   Genes: ADH2 [YMR303C]

117. aldehyde dehydrogenase (isoamyl alcohol, NAD) (No5)
   1.6876e-07 prot_P00330 [cytoplasm] + pmet_r_0180 [mitochondrion] -> isoamylol [mitochondrion] + NAD [mitochondrion]
   Genes: ADH1 [YOL086C]

118. aldehyde dehydrogenase (isobutyl alcohol, NAD) (arm)
   H+ + isobutyraldehyde + NADH -> pmet_r_0183  (mitochondrion)
   Genes: ADH5 [YBR145W] or ADH4 [YGL256W] or ADH3 [YMR083W] or ADH2 [YMR303C] or ADH1 [YOL086C]

119. aldehyde dehydrogenase (isobutyl alcohol, NAD) (No1)
   1.6876e-07 prot_P38113 [cytoplasm] + pmet_r_0183 [mitochondrion] -> isobutanol [mitochondrion] + NAD [mitochondrion]
   Genes: ADH5 [YBR145W]

120. aldehyde dehydrogenase (isobutyl alcohol, NAD) (No2)
   1.6876e-07 prot_P10127 [cytoplasm] + pmet_r_0183 [mitochondrion] -> isobutanol [mitochondrion] + NAD [mitochondrion]
   Genes: ADH4 [YGL256W]

121. aldehyde dehydrogenase (isobutyl alcohol, NAD) (No3)
   1.6876e-07 prot_P07246 [cytoplasm] + pmet_r_0183 [mitochondrion] -> isobutanol [mitochondrion] + NAD [mitochondrion]
   Genes: ADH3 [YMR083W]

122. aldehyde dehydrogenase (isobutyl alcohol, NAD) (No4)
   1.6876e-07 prot_P00331 [cytoplasm] + pmet_r_0183 [mitochondrion] -> isobutanol [mitochondrion] + NAD [mitochondrion]
   Genes: ADH2 [YMR303C]

123. aldehyde dehydrogenase (isobutyl alcohol, NAD) (No5)
   1.6876e-07 prot_P00330 [cytoplasm] + pmet_r_0183 [mitochondrion] -> isobutanol [mitochondrion] + NAD [mitochondrion]
   Genes: ADH1 [YOL086C]

124. aldehyde dehydrogenase (phenylacetaldehyde, NAD) (arm)
   H2O + NAD + phenylacetaldehyde -> pmet_r_0185  (cytoplasm)
   Genes: ALD3 [YMR169C] or ALD2 [YMR170C]

125. aldehyde dehydrogenase (phenylacetaldehyde, NAD) (No1)
   5.5556e-06 prot_P54114 + pmet_r_0185 -> 2 H+ + NADH + phenylacetic acid  (cytoplasm)
   Genes: ALD3 [YMR169C]

126. aldehyde dehydrogenase (phenylacetaldehyde, NAD) (No2)
   5.5556e-06 prot_P47771 + pmet_r_0185 -> 2 H+ + NADH + phenylacetic acid  (cytoplasm)
   Genes: ALD2 [YMR170C]

127. aldehyde dehydrogenase (tryptophol, NAD) (arm)
   H+ + indol-3-ylacetaldehyde + NADH -> pmet_r_0187  (mitochondrion)
   Genes: ADH5 [YBR145W] or ADH4 [YGL256W] or ADH3 [YMR083W] or ADH2 [YMR303C] or ADH1 [YOL086C]

128. aldehyde dehydrogenase (tryptophol, NAD) (No1)
   1.6876e-07 prot_P38113 [cytoplasm] + pmet_r_0187 [mitochondrion] -> NAD [mitochondrion] + tryptophol [mitochondrion]
   Genes: ADH5 [YBR145W]

129. aldehyde dehydrogenase (tryptophol, NAD) (No2)
   1.6876e-07 prot_P10127 [cytoplasm] + pmet_r_0187 [mitochondrion] -> NAD [mitochondrion] + tryptophol [mitochondrion]
   Genes: ADH4 [YGL256W]

130. aldehyde dehydrogenase (tryptophol, NAD) (No3)
   1.6876e-07 prot_P07246 [cytoplasm] + pmet_r_0187 [mitochondrion] -> NAD [mitochondrion] + tryptophol [mitochondrion]
   Genes: ADH3 [YMR083W]

131. aldehyde dehydrogenase (tryptophol, NAD) (No4)
   1.6876e-07 prot_P00331 [cytoplasm] + pmet_r_0187 [mitochondrion] -> NAD [mitochondrion] + tryptophol [mitochondrion]
   Genes: ADH2 [YMR303C]

132. aldehyde dehydrogenase (tryptophol, NAD) (No5)
   1.6876e-07 prot_P00330 [cytoplasm] + pmet_r_0187 [mitochondrion] -> NAD [mitochondrion] + tryptophol [mitochondrion]
   Genes: ADH1 [YOL086C]

133. Aminobutyraldehyde dehydrogenase (arm)
   4-aminobutanal + H2O + NAD -> pmet_r_0201  (mitochondrion)
   Genes: ALD5 [YER073W] or ALD4 [YOR374W] or ALD6 [YPL061W]

134. Aminobutyraldehyde dehydrogenase (No1)
   3.9085e-06 prot_P40047 [cytoplasm] + pmet_r_0201 [mitochondrion] -> gamma-aminobutyrate [mitochondrion] + 2 H+ [mitochondrion] + NADH [mitochondrion]
   Genes: ALD5 [YER073W]

135. Aminobutyraldehyde dehydrogenase (No2)
   3.9085e-06 prot_P46367 [cytoplasm] + pmet_r_0201 [mitochondrion] -> gamma-aminobutyrate [mitochondrion] + 2 H+ [mitochondrion] + NADH [mitochondrion]
   Genes: ALD4 [YOR374W]

136. Aminobutyraldehyde dehydrogenase (No3)
   3.655e-06 prot_P54115 [cytoplasm] + pmet_r_0201 [mitochondrion] -> gamma-aminobutyrate [mitochondrion] + 2 H+ [mitochondrion] + NADH [mitochondrion]
   Genes: ALD6 [YPL061W]

137. formaldehyde dehydrogenase (No1)
   formaldehyde + glutathione + NAD + 0.00021701 prot_P32771 -> H+ + NADH + S-formylglutathione  (cytoplasm)
   Genes: SFA1 [YDL168W]

138. glycine cleavage system (No1)
   L-glycine [mitochondrion] + NAD [mitochondrion] + THF [mitochondrion] + 1.6898e-07 prot_P09624 [cytoplasm] + 1.6898e-07 prot_P39726 [cytoplasm] + 1.6898e-07 prot_P48015 [cytoplasm] + 1.6898e-07 prot_P49095 [cytoplasm] -> 5,10-methylenetetrahydrofolate [mitochondrion] + ammonium [mitochondrion] + CO2 [mitochondrion] + NADH [mitochondrion]
   Genes: GCV3 [YAL044C] and GCV1 [YDR019C] and LPD1 [YFL018C] and GCV2 [YMR189W]

Subsystem: Gluconeogenesis